Organism: Pseudohalioglobus sediminis. Proteins placed by automatic annotation (unreviewed entries).

Sub-pathway: L-threonine from L-aspartate
Step 1 of 5: aspartate kinase (EC 2.7.2.4). Genes: F0M18_08805 (A0A5B0X0E8)
  L-aspartate + ATP = 4-phospho-L-aspartate + ADP [RHEA:23776]
Step 2 of 5: aspartate-semialdehyde dehydrogenase (EC 1.2.1.11). Genes: asd (F0M18_00135, A0A5B0X3R5)
  L-aspartate 4-semialdehyde + phosphate + NADP(+) = 4-phospho-L-aspartate + NADPH + H(+) [RHEA:24284]
Step 3 of 5: homoserine dehydrogenase (EC 1.1.1.3). Genes: F0M18_06435 (A0A5B0X4B3)
  L-homoserine + NAD(+) = L-aspartate 4-semialdehyde + NADH + H(+) [RHEA:15757]
Step 5 of 5: threonine synthase (EC 4.2.3.1). Genes: F0M18_06430 (A0A5B0X4H2)
  O-phospho-L-homoserine + H2O = L-threonine + phosphate [RHEA:10840]

Pathway: L-threonine biosynthesis (amino-acid biosynthesis) in Pseudohalioglobus sediminis.
